DNA replication in Homoserinimonas aerilata

Class: Genetic information processing. Proteins placed by automatic annotation (unreviewed entries).

Member: ribonucleoside-diphosphate reductase (EC 1.17.4.1). Genes: FB562_0246 (A0A542YGJ4), FB562_0247 (A0A542YGK6)
  a 2'-deoxyribonucleoside 5'-diphosphate + [thioredoxin]-disulfide + H2O = a ribonucleoside 5'-diphosphate + [thioredoxin]-dithiol [RHEA:23252]
